Nitrogen metabolism - Bathymodiolus thermophilus thioautotrophic gill symbiont
KEGG pathway bthg00910
Organism: Bathymodiolus thermophilus thioautotrophic gill symbiont (Prokaryotes > Bacteria > other Gammaproteobacteria > unclassified Gammaproteobacteria)
Projected from a reference pathway through KEGG orthologs, so not all of it need apply to this organism.
Class: Metabolism > Energy metabolism

Dissimilatory nitrate reduction, nitrate => ammonia (module M00530, partly present)
1) Nitrate => Nitrite. Nitrite + Acceptor + H2O <=> Nitrate + Reduced acceptor (R00798, EC 1.7.99.-). Catalysed by nitrate reductase / nitrite oxidoreductase, alpha subunit: MS2017_1570; nitrate reductase / nitrite oxidoreductase, beta subunit: MS2017_1569; nitrate reductase gamma subunit: MS2017_1567. Alternatively: Nitrate + Hydroquinone <=> Nitrite + Quinone + H2O (R09497, EC 1.7.5.1). Catalysed by nitrate reductase / nitrite oxidoreductase, alpha subunit: MS2017_1570; nitrate reductase / nitrite oxidoreductase, beta subunit: MS2017_1569; nitrate reductase gamma subunit: MS2017_1567.
2) Nitrite => Ammonia. Reaction R00787 or R05712. No gene is listed for this step.

Further reactions
- Ammonia => L-Glutamine. ATP + L-Glutamate + Ammonia <=> ADP + Orthophosphate + L-Glutamine (R00253, EC 6.3.1.2). Catalysed by glutamine synthetase: MS2017_1177.
- L-Glutamate <=> Ammonia. L-Glutamate + NADP+ + H2O <=> 2-Oxoglutarate + Ammonia + NADPH + H+ (R00248, EC 1.4.1.13). Catalysed by glutamate synthase (NADPH) large chain: MS2017_0134; glutamate synthase (NADPH) small chain: MS2017_1750.
- L-Glutamine => L-Glutamate. 2 L-Glutamate + NADP+ <=> L-Glutamine + 2-Oxoglutarate + NADPH + H+ (R00114, EC 1.4.1.13). Catalysed by glutamate synthase (NADPH) large chain: MS2017_0134; glutamate synthase (NADPH) small chain: MS2017_1750.
- CO2 => HCO3-. HCO3- + H+ <=> CO2 + H2O (R10092, EC 4.2.1.1). Catalysed by carbonic anhydrase: MS2017_0187.

Other genes on the map
- MS2017_0681: Nitrate/nitrite transporter [K02575]
- MS2017_1571: MFS transporter [K02575]
- MS2017_1572: nitrate/nitrite transporter [K02575]
